A KEGG organism pathway
Organism: Mycolicibacterium parafortuitum (Prokaryotes > Bacteria > Actinomycetota > Mycolicibacterium)
Genes are placed on KEGG's reference pathway by orthology. The organism may not use every step.
Only part of this genome's gene assignments is listed here.

Genes
  folA (MPNTM1_04689): dihydrofolate reductase [K00287; EC 1.5.1.3]
  mmuM (MPNTM1_03159): homocysteine S-methyltransferase [K00547; EC 2.1.1.10]
  metH (MPNTM1_03533): 5-methyltetrahydrofolate--homocysteine methyltransferase [K00548; EC 2.1.1.13]
  thyA (MPNTM1_04690): thymidylate synthase [K00560; EC 2.1.1.45]
  glyA (MPNTM1_02608): glycine hydroxymethyltransferase [K00600; EC 2.1.2.1]

Name of this pathway: Folate transport and metabolism - Mycolicibacterium parafortuitum
KEGG pathway mpat04981
Class: Organismal Systems > Digestive system
